Organism: Tepidamorphus gemmatus. Proteins placed by automatic annotation (unreviewed entries).

Member: glycerol-3-phosphate dehydrogenase [NAD(P)(+)] (EC 1.1.1.94); glycerol-3-phosphate dehydrogenase (NAD(+)) (EC 1.1.1.8). Genes: gpsA (EDC22_10390, A0A4V6NZR1)
  sn-glycerol 3-phosphate + NAD(+) = dihydroxyacetone phosphate + NADH + H(+) [RHEA:11092]
  sn-glycerol 3-phosphate + NADP(+) = dihydroxyacetone phosphate + NADPH + H(+) [RHEA:11096]

Pathway: glycerophospholipid metabolism (membrane lipid metabolism) in Tepidamorphus gemmatus.
